Capsule polysaccharide biosynthesis in Limosilactobacillus rudii

Class: Capsule biogenesis. Proteins placed by automatic annotation (unreviewed entries).

Member: non-specific protein-tyrosine kinase (EC 2.7.10.2). Genes: H5S09_02440 (A0A7W3YLV5)
  L-tyrosyl-[protein] + ATP = O-phospho-L-tyrosyl-[protein] + ADP + H(+) [RHEA:10596]
